Organism: Nicotiana tomentosiformis
Source: PlantRegMap

Genes with the motif in their promoter (1036):
LOC104106131 LOC104098640 LOC104092953 LOC104087618 LOC104096460 LOC104091249 LOC104110790 LOC104098914 LOC104107544 LOC104094054 LOC104088479 LOC104100941 LOC104113593 LOC104113617 LOC104089965 LOC104087816 LOC104096496 LOC104099433 LOC104088715 LOC104096907 LOC104088566 LOC104096577 LOC104095003 LOC104095509 LOC104093684
LOC104109122 LOC104087633 LOC104086226 LOC104088166 LOC104100308 LOC104103690 LOC104091263 LOC104116917 LOC104111925 LOC104108599 LOC104118729 LOC104087464 LOC104097620 LOC104086816 LOC104121307 LOC104117552 LOC104114040 LOC104097265 LOC104111076 LOC104118105 LOC104120993 LOC104091253 LOC104102706 LOC104107984 LOC104085846
LOC104086590 LOC104114078 LOC104110957 LOC104088156 LOC104098484 LOC104099127 LOC104120192 LOC104096140 LOC104102440 LOC104114602 LOC104101552 LOC104089983 LOC104117984 LOC104102916 LOC104105104 LOC104110091 LOC104089205 LOC104100150 LOC104112079 LOC104091324 LOC104104780 LOC104099797 LOC104118489 LOC104093638 LOC104104482
LOC104097734 TRNAS-AGA LOC104086175 LOC104108951 LOC104086254 LOC104095771 LOC104085720 LOC104120421 LOC104101276 LOC104120528 LOC104089141 LOC104103273 LOC104098495 LOC104094778 TRNAL-AAG LOC104084830 LOC104092715 LOC104099698 LOC104111950 LOC104097449 LOC104118663 LOC104085202 LOC104119048 LOC104090107 LOC104085889
LOC104099138 LOC104112346 LOC104086150 LOC104107315 LOC104115310 LOC104088759 LOC104116613 LOC104120965 LOC104116726 LOC104090083 LOC104112894 LOC104112589 LOC104102835 LOC104112954 LOC104110355 LOC104103087 LOC104115988 LOC104116225 LOC104104683 LOC104091544 LOC104089629 LOC104119892 LOC104109290 LOC104106927 LOC104095486
LOC104088287 LOC104107864 LOC104117469 LOC104115771 LOC104086822 LOC104116594 LOC104093532 LOC104092315 LOC104113538 LOC104115734 LOC104087844 LOC104120991 LOC104087954 LOC104101153 LOC104093142 LOC104090122 LOC104095473 LOC104109916 LOC104109743 LOC104109903 LOC104087339 LOC104086764 LOC104090995 LOC104118787 LOC104109585
LOC104094358 LOC104097712 LOC104111624 LOC104102751 LOC104102277 LOC104100772 LOC104119213 LOC104107737 LOC104121234 LOC104106944 LOC104091511 LOC104115090 LOC104087634 LOC104096830 LOC104103392 LOC104109674 LOC104088410 LOC104088640 LOC104107829 LOC104103866 LOC104110610 LOC104119332 LOC104108324 LOC104099777 LOC104109669
LOC104097256 LOC104114959 LOC104101236 LOC104091069 LOC104103011 LOC104091811 LOC104119274 LOC104117464 LOC104103757 LOC104101975 LOC104089214 LOC104099389 LOC104114250 LOC104103296 LOC104091705 LOC104103815 LOC104085324 LOC104103147 LOC104093066 LOC104104395 LOC104117414 LOC104104687 LOC104107691 LOC104089335 LOC104111906
LOC104115688 LOC104085179 LOC104086206 LOC104094122 LOC104085574 LOC104095885 LOC104085581 LOC104115249 LOC104120214 LOC104097571 LOC104120092 LOC104089468 LOC104104070 LOC104093811 LOC104115678 LOC104097068 LOC104088404 LOC104101564 LOC104094254 LOC104101969 LOC104088224 LOC104111031 LOC104107329 LOC104111565 LOC104118582
LOC104104256 LOC104102098 LOC104113963 LOC104098157 LOC104088842 LOC104116420 LOC104111055 LOC104091226 LOC104108668 LOC104107023 LOC104113834 LOC104100815 LOC104093744 LOC104112687 LOC104102721 LOC104091653 LOC104120881 LOC104098063 LOC104089240 LOC104100361 LOC104101182 LOC104090880 LOC104091535 LOC104108843 LOC104114898
LOC104089805 LOC104092924 LOC104114846 LOC104118865 LOC104092725 LOC104109159 LOC104090420 LOC104097181 LOC104111486 LOC104105038 LOC104113808 LOC104104986 LOC104115880 LOC104101927 LOC104096805 LOC104113858 LOC104117188 LOC104117174 LOC104091140 LOC104091010 LOC104108405 LOC104118855 LOC104121023 LOC104087953 LOC104096685
LOC104086668 LOC104106171 LOC104115603 LOC104097816 LOC104104075 LOC104087845 LOC104121345 LOC104120327 LOC104118263 LOC104093637 LOC104117074 LOC104114068 LOC104088724 LOC104115254 LOC104089897 LOC104092534 LOC104115159 LOC104090964 LOC104117586 LOC104094466 LOC104099230 LOC104107442 LOC104114993 LOC104115041 LOC104092724
LOC104099534 LOC104094207 LOC104086515 LOC104087627 LOC104119984 LOC104090678 LOC104112038 LOC104085549 LOC104110060 LOC104119061 LOC104096337 LOC104103363 LOC104090314 LOC104112321 LOC104088471 LOC104106560 LOC104108100 LOC104095745 LOC104101314 LOC104101413 LOC104116895 LOC104107817 LOC104089436 LOC104105552 LOC104120391
LOC104084689 LOC104118416 LOC104116315 LOC104109440 LOC104088786 LOC104118308 LOC104092417 LOC104118657 LOC104109320 LOC104093398 LOC104086600 LOC104110562 LOC104115170 LOC104106370 LOC104086329 LOC104105676 LOC104111628 LOC104107065 LOC104119531 LOC104091090 LOC104086143 LOC104115807 LOC104094394 LOC104087932 LOC104096849
LOC104111279 LOC104095347 LOC104090661 LOC104110532 LOC104093990 LOC104092416 LOC104103973 LOC104112883 LOC104118420 LOC104112076 LOC104114184 LOC104118906 LOC104093010 LOC104115019 LOC104089610 LOC104106669 LOC104097014 LOC104104017 LOC104091049 LOC104097596 LOC104097532 LOC104089178 LOC104100103 LOC104112169 LOC104116877
LOC104111111 LOC104102717 LOC104100418 LOC104097197 LOC104121354 LOC104108627 LOC104111746 LOC104102216 LOC104102461 LOC104086050 LOC104104951 LOC104115028 LOC104110048 LOC104096888 LOC104109399 LOC104108452 LOC104119212 LOC104100990 LOC104093636 LOC104105498 LOC104109123 LOC104088948 LOC104091037 LOC104106421 LOC104111081
LOC104096643 LOC104088545 LOC104116086 LOC104117950 LOC104091219 LOC104107546 LOC104094035 LOC104105068 LOC104117912 LOC104085306 LOC104084784 LOC104098583 LOC104116762 LOC104100144 LOC104106092 LOC104106190 LOC104101026 LOC104084598 LOC104110452 LOC104120496 LOC104107909 LOC104120600 LOC104099273 LOC104088325 LOC104103140
LOC104087883 LOC104091539 LOC104111240 LOC104094125 LOC104085470 LOC104095910 LOC104103089 LOC104094255 LOC104109986 LOC104108487 LOC104099690 LOC104091072 LOC104089914 LOC104109982 LOC104113011 LOC104108883 LOC104095132 LOC104120202 LOC104104819 LOC104088463 LOC104094703 LOC104091677 LOC104105398 LOC104087082 LOC104085317
LOC104096589 LOC104099544 LOC104092624 LOC104085043 LOC104108709 LOC104118470 LOC104106513 LOC104114390 LOC104117339 LOC104095021 LOC104098615 LOC104086878 LOC104121189 LOC104120899 LOC104116994 LOC104105471 LOC104097082 LOC104105748 LOC104106663 LOC104104740 LOC104118183 LOC104093630 LOC104092365 LOC104097514 LOC104091374
LOC104112257 LOC104088704 LOC104110712 LOC104084643 LOC104094749 LOC104087715 LOC104107751 LOC104111247 LOC104092375 LOC104118927 rpoC2 LOC104109616 LOC104094527 LOC104102021 LOC104114624 LOC104120702 LOC104098152 LOC104096087 LOC104112663 LOC104091506 LOC104121362 LOC104089207 LOC104097381 LOC104097643 LOC104090050
LOC104098430 LOC104086892 LOC104101911 LOC104084819 LOC104089958 LOC104099328 LOC104101189 LOC104107323 LOC104094036 LOC104091188 LOC104114141 LOC104107758 LOC104103902 LOC104104469 LOC104100471 LOC104112503 LOC104096479 psaA LOC104115728 LOC104118628 LOC104117000 LOC104095934 LOC104093833 LOC104099123 LOC104091337
LOC104115360 LOC104088188 LOC104097602 LOC104104144 LOC104111719 LOC104087662 LOC104101978 LOC104086256 LOC104101249 LOC104116205 LOC104094630 LOC104115653 LOC104112006 LOC104117079 LOC104110917 LOC104118036 LOC104085016 LOC104117483 LOC104116744 LOC104110260 LOC104087965 TRNAQ-UUG LOC104106267 LOC104109412 LOC104106647
LOC104106094 LOC104091059 LOC104102919 LOC104086913 LOC104096273 LOC104113457 LOC104089451 LOC104100884 LOC104108136 LOC104097638 TRNAG-UCC LOC104095421 LOC104096780 LOC104119566 LOC104100918 LOC104085116 LOC104088915 LOC104097333 LOC104105029 LOC104105016 LOC104086479 LOC104111999 LOC104091662 LOC104092827 LOC104099368
LOC104105237 LOC104119444 LOC104093720 LOC104089386 LOC104087937 LOC104116042 LOC104108524 LOC104087950 LOC104097709 LOC104086908 LOC104099881 LOC104108089 LOC104112259 LOC104102809 LOC104117911 LOC104096784 LOC104121057 LOC104102092 LOC104085139 LOC104098911 LOC104100552 LOC104087221 LOC104098795 LOC104120390 LOC104096293
LOC104091521 LOC104104535 LOC104089092 LOC104093123 LOC104104320 LOC104120983 LOC104094174 LOC104118173 LOC104087173 LOC104115592 LOC104090697 LOC104098689 LOC104106993 LOC104087992 LOC104096758 LOC104106820 LOC104113805 TRNAG-GCC LOC104113392 LOC104115598 LOC104102066 LOC104104652 LOC104093686 LOC104092994 LOC104100200
LOC104109116 LOC104100546 LOC104101950 LOC104118550 LOC104112374 LOC104102657 LOC104100533 LOC104099378 LOC104102383 LOC104090053 LOC104110008 LOC104107634 LOC104119191 LOC104105074 LOC104109054 LOC104090038 LOC104109866 LOC104119906 LOC104099689 LOC104086391 LOC104119256 LOC104102152 LOC104099525 LOC104100612 LOC104117038
LOC104105048 LOC104085442 LOC104117777 LOC104095127 LOC104088789 LOC104115663 LOC104097102 LOC104096524 LOC104096549 LOC104094047 LOC104096715 LOC104089953 LOC104103440 LOC104118172 LOC104120489 LOC104095406 LOC104089935 LOC104096379 LOC104096466 LOC104086558 LOC104087872 LOC104109509 LOC104087284 LOC104089571 LOC104105443
LOC104109911 LOC104085047 LOC104113570 LOC104120091 LOC104110945 LOC104102439 LOC104087348 LOC104118361 LOC104102824 LOC104084820 LOC104113172 LOC104116993 LOC104116979 LOC104107149 LOC104105379 LOC104087188 LOC104106266 LOC104120356 LOC104101681 LOC104120481 LOC104102895 LOC104118873 LOC104102980 LOC104099760 LOC104093997
LOC104106504 LOC104107851 LOC104112593 LOC104098989 LOC104093943 LOC104093926 LOC104119924 LOC104098983 LOC104088356 LOC104095074 LOC104091768 LOC104104447 LOC104100672 LOC104121144 LOC104094547 LOC104119459 LOC104100137 LOC104093387 LOC104110980 LOC104106875 LOC104121124 LOC104117783 LOC104098426 LOC104113447 LOC104104821
LOC104093169 LOC104113925 LOC104112049 LOC104092288 LOC104120264 LOC104106605 LOC104107887 LOC104089060 LOC104092102 LOC104090989 LOC104088115 LOC104089185 LOC104107173 LOC104113723 LOC104103244 LOC104112879 LOC104090117 LOC104120764 LOC104120109 LOC104119518 LOC104117213 LOC104097462 LOC104095929 LOC104107884 LOC104106166
LOC104101522 LOC104105560 LOC104095350 LOC104109475 LOC104108712 LOC104094443 LOC104107736 LOC104113661 LOC104090756 LOC104085685 LOC104113080 LOC104111718 LOC104108464 LOC104101909 LOC104091176 LOC104118398 LOC104107244 TRNAR-CCU LOC104087129 LOC104088847 LOC104088417 LOC104097369 LOC104090940 LOC104094920 LOC104109707
LOC104120078 LOC104090843 LOC104091295 LOC104087565 LOC104114090 LOC104111459 LOC104113594 LOC104084583 LOC104116763 LOC104109777 LOC104089872 LOC104118745 LOC104100190 LOC104101997 LOC104086610 LOC104098479 LOC104086785 LOC104114305 LOC104090047 LOC104112247 LOC104121504 LOC104118080 LOC104111222 LOC104099629 LOC104106505
LOC104115017 LOC104105046 LOC104086523 LOC104112017 LOC104107878 LOC104110080 LOC104086867 LOC104120973 LOC104117754 LOC104105120 LOC104109297 LOC104113132 LOC104090525 LOC104101471 LOC104115175 LOC104093930 LOC104104957 LOC104104459 LOC104119526 LOC104121629 LOC104095668 LOC104099094 LOC104089194 LOC104111791 LOC104088258
LOC104085652 LOC104110940 LOC104094477 LOC104095877 LOC104110925 LOC104092383 LOC104110624 LOC104100889 LOC104092190 LOC104118270 LOC104117659 LOC104118847 LOC104117620 LOC104119926 LOC104118258 LOC104111824 LOC104110721 LOC104088632 LOC104086373 LOC104086891 LOC104085310 LOC104115230 LOC104117311 LOC104090751 LOC104098018
LOC104103909 TRNAD-GUC LOC104092083 LOC104107261 LOC104110176 LOC104109607 LOC104112092 LOC104092360 LOC104089282 LOC104089966 LOC104121444 LOC104120166 LOC104120186 LOC104088638 LOC104090204 LOC104088723 LOC104101937 LOC104119353 LOC104111329 LOC104117290 LOC104106215 LOC104119723 LOC104086202 LOC104088633 LOC104109850
LOC104114279 LOC104095137 LOC104121303 LOC104108997 LOC104121464 LOC104098091 LOC104108030 LOC104107497 LOC104090540 LOC104112673 LOC104112781 LOC104110251 LOC104105891 LOC104110856 LOC104118712 LOC104091091 LOC104098517 LOC104118853 LOC104102284 LOC104104509 LOC104084967 LOC104096765 LOC104097309 LOC104115617 LOC104117301
LOC104098125 LOC104091147 LOC104101898 LOC104114499 LOC104110402 LOC104089495 LOC104093543 LOC104102827 LOC104117438 LOC104111094 LOC104116304 LOC104105740 LOC104095612 LOC104089556 LOC104117661 LOC104113682 LOC104121135 LOC104110521 LOC104113153 LOC104103811 LOC104090327 LOC104115716 LOC104102677 LOC104106636 LOC104087283
LOC104105182 LOC104102758 LOC104099258 LOC104112185 LOC104109566 LOC104092067 LOC104113721 LOC104091683 LOC104119514 LOC104090610 LOC104098501 LOC104088997 LOC104089170 LOC104094674 LOC104113456 LOC104116453 LOC104097473 LOC104088306 LOC104091966 LOC104096058 LOC104112288 LOC104120989 LOC104112470 LOC104086381 LOC104101785
LOC104119489 LOC104090048 LOC104095848 LOC104085966 LOC104119986 LOC104088681 LOC104091473 LOC104106490 LOC104109687 LOC104104041 LOC104095971 LOC104120226 TRNAL-UAG LOC104096022 LOC104101140 LOC104086444 LOC104106356 LOC104097053 LOC104113007 LOC104110043 LOC104089263 LOC104107754 LOC104100007 LOC104096030 LOC104118683
LOC104090759 LOC104104536 LOC104093006 LOC104086201 LOC104109228 LOC104085976 LOC104114755 LOC104085475 LOC104114774 LOC104121351 TRNAT-CGU LOC104102194 LOC104090292 LOC104116648 LOC104100310 LOC104094930 LOC104092563 LOC104105840 LOC104093567 LOC104100980 LOC104114438 LOC104086082 LOC104121574 LOC104095035 LOC104097961
LOC104103215 LOC104109140 LOC104090578 LOC104104211 LOC104103958 LOC104098861 LOC104100803 LOC104084791 LOC104107192 LOC104097619 LOC104104867 LOC104090662 LOC104118662 LOC104120483 LOC104104139 LOC104098413 LOC104118918 LOC104085518 LOC104107635 LOC104090013 LOC104095586 LOC104116636 LOC104097866 LOC104116138 LOC104089089
LOC104104028 LOC104090043 LOC104105857 LOC104111547 LOC104098544 LOC104095239 LOC104116053 LOC104116852 LOC104111253 LOC104091011 LOC104101772

Regulon: LOC104120660 targets
